Adenosylcobalamin biosynthesis in Pedobacter jejuensis

Class: Cofactor biosynthesis. Proteins placed by automatic annotation (unreviewed entries).

Sub-pathway: adenosylcobalamin from cob(II)yrinate a,c-diamide
Step 2 of 7: corrinoid adenosyltransferase (EC 2.5.1.17). Genes: D7004_13430 (A0A3N0BU11)
  2 cob(II)yrinate a,c diamide + reduced [electron-transfer flavoprotein] + 2 ATP = 2 adenosylcob(III)yrinate a,c-diamide + 2 triphosphate + oxidized [electron-transfer flavoprotein] + 3 H(+) [RHEA:11528]
  2 cob(II)alamin + reduced [electron-transfer flavoprotein] + 2 ATP = 2 adenosylcob(III)alamin + 2 triphosphate + oxidized [electron-transfer flavoprotein] + 3 H(+) [RHEA:28671]
